L-rhamnose metabolism in Kushneria avicenniae

Class: Carbohydrate metabolism. Proteins placed by automatic annotation (unreviewed entries).

Member: L-rhamnose mutarotase (EC 5.1.3.32). Genes: rhaM (SAMN05421848_1324, A0A1I1JC11)
  alpha-L-rhamnose = beta-L-rhamnose [RHEA:25584]
